L-tryptophan biosynthesis in Thermasporomyces composti

Class: Amino-acid biosynthesis. Proteins placed by automatic annotation (unreviewed entries).

Sub-pathway: L-tryptophan from chorismate
Step 1 of 5: anthranilate synthase (EC 4.1.3.27). Genes: trpE (DFJ64_0129, A0A3D9V1V1), DFJ64_1854 (A0A3D9V4Z7)
  chorismate + L-glutamine = anthranilate + pyruvate + L-glutamate + H(+) [RHEA:21732]
Step 2 of 5: anthranilate phosphoribosyltransferase (EC 2.4.2.18). Genes: trpD (DFJ64_0261, A0A3D9V780)
  N-(5-phospho-beta-D-ribosyl)anthranilate + diphosphate = 5-phospho-alpha-D-ribose 1-diphosphate + anthranilate [RHEA:11768]
Step 4 of 5: indole-3-glycerol-phosphate synthase (EC 4.1.1.48). Genes: trpC (DFJ64_0111, A0A3D9UZZ5)
  1-(2-carboxyphenylamino)-1-deoxy-D-ribulose 5-phosphate + H(+) = (1S,2R)-1-C-(indol-3-yl)glycerol 3-phosphate + CO2 + H2O [RHEA:23476]
Step 5 of 5: tryptophan synthase (EC 4.2.1.20). Genes: trpB (DFJ64_1786, A0A3D9V4J6), trpB (DFJ64_0110, A0A3D9V6T2), trpA (DFJ64_0109, A0A3D9V999)
  (1S,2R)-1-C-(indol-3-yl)glycerol 3-phosphate + L-serine = D-glyceraldehyde 3-phosphate + L-tryptophan + H2O [RHEA:10532]
